Organism: Rhizoclosmatium globosum. Proteins placed by automatic annotation (unreviewed entries).

Other members. Genes: BCR33DRAFT_693654 (A0A1Y2CZH6)

Pathway: GDP-L-fucose biosynthesis via de novo pathway (nucleotide-sugar biosynthesis) in Rhizoclosmatium globosum.
